A KEGG organism pathway
Organism: Bacteroides thetaiotaomicron VPI-5482 (Prokaryotes > Bacteria > Bacteroidota > Bacteroides)
Projected from a reference pathway through KEGG orthologs, so not all of it need apply to this organism.

## Reaction sequence 1
Step 1: Pyruvate => (S)-2-Acetolactate. (S)-2-Acetolactate + CO2 <=> 2 Pyruvate (R00226, EC 2.2.1.6). Catalysed by acetolactate synthase I/II/III large subunit: BT_2077; acetolactate synthase I/III small subunit: BT_2076.
Step 2: (S)-2-Acetolactate <=> 3-Hydroxy-3-methyl-2-oxobutanoic acid (R05071, EC 1.1.1.86). Catalysed by ketol-acid reductoisomerase: BT_2074.
Step 3: 3-Hydroxy-3-methyl-2-oxobutanoic acid <=> (R)-2,3-Dihydroxy-3-methylbutanoate. (R)-2,3-Dihydroxy-3-methylbutanoate + NADP+ <=> 3-Hydroxy-3-methyl-2-oxobutanoic acid + NADPH + H+ (R04440, EC 1.1.1.86). Catalysed by ketol-acid reductoisomerase: BT_2074.
  Alternative to steps 2-3: (S)-2-Acetolactate => (R)-2,3-Dihydroxy-3-methylbutanoate. (R)-2,3-Dihydroxy-3-methylbutanoate + NADP+ <=> (S)-2-Acetolactate + NADPH + H+ (R04439, EC 1.1.1.86). Catalysed by ketol-acid reductoisomerase: BT_2074.
Step 4: (R)-2,3-Dihydroxy-3-methylbutanoate => 3-Methyl-2-oxobutanoic acid. (R)-2,3-Dihydroxy-3-methylbutanoate <=> 3-Methyl-2-oxobutanoic acid + H2O (R04441, EC 4.2.1.9). Catalysed by dihydroxy-acid dehydratase: BT_2078.
Step 5: 3-Methyl-2-oxobutanoic acid => L-Valine. L-Valine + 2-Oxoglutarate <=> 3-Methyl-2-oxobutanoic acid + L-Glutamate (R01214, EC 2.6.1.42). Catalysed by branched-chain amino acid aminotransferase: BT_3892.
Step 6: New starting compound: 2-Oxobutanoate => (S)-2-Aceto-2-hydroxybutanoate. Pyruvate + 2-Oxobutanoate <=> (S)-2-Aceto-2-hydroxybutanoate + CO2 (R08648, EC 2.2.1.6). Catalysed by acetolactate synthase I/II/III large subunit: BT_2077; acetolactate synthase I/III small subunit: BT_2076.
Step 7: (S)-2-Aceto-2-hydroxybutanoate <=> (R)-3-Hydroxy-3-methyl-2-oxopentanoate (R05069, EC 1.1.1.86). Catalysed by ketol-acid reductoisomerase: BT_2074.
Step 8: (R)-3-Hydroxy-3-methyl-2-oxopentanoate <=> (R)-2,3-Dihydroxy-3-methylpentanoate. (R)-2,3-Dihydroxy-3-methylpentanoate + NADP+ <=> (R)-3-Hydroxy-3-methyl-2-oxopentanoate + NADPH + H+ (R05068, EC 1.1.1.86). Catalysed by ketol-acid reductoisomerase: BT_2074.
Step 9: (R)-2,3-Dihydroxy-3-methylpentanoate => (S)-3-Methyl-2-oxopentanoic acid. (R)-2,3-Dihydroxy-3-methylpentanoate <=> (S)-3-Methyl-2-oxopentanoic acid + H2O (R05070, EC 4.2.1.9). Catalysed by dihydroxy-acid dehydratase: BT_2078.
Step 10: (S)-3-Methyl-2-oxopentanoic acid => L-Isoleucine. L-Isoleucine + 2-Oxoglutarate <=> (S)-3-Methyl-2-oxopentanoic acid + L-Glutamate (R02199, EC 2.6.1.42). Catalysed by branched-chain amino acid aminotransferase: BT_3892.

## Reaction sequence 2
Step 1: Pyruvate => (R)-2-Methylmalate. Acetyl-CoA + Pyruvate + H2O <=> (R)-2-Methylmalate + CoA (R07399, EC 2.3.3.21). Catalysed by (R)-citramalate synthase: BT_1858.
Step 2: (R)-2-Methylmalate => 2-Methylmaleate. (R)-2-Methylmalate <=> 2-Methylmaleate + H2O (R03896, EC 4.2.1.35). Catalysed by 3-isopropylmalate/(R)-2-methylmalate dehydratase large subunit: BT_1860; 3-isopropylmalate/(R)-2-methylmalate dehydratase small subunit: BT_1859.
Step 3: 2-Methylmaleate => D-erythro-3-Methylmalate. 2-Methylmaleate + H2O <=> D-erythro-3-Methylmalate (R03898, EC 4.2.1.35). Catalysed by 3-isopropylmalate/(R)-2-methylmalate dehydratase large subunit: BT_1860; 3-isopropylmalate/(R)-2-methylmalate dehydratase small subunit: BT_1859.
Step 4: D-erythro-3-Methylmalate => 2-Oxobutanoate. 2-Oxobutanoate + CO2 + NADH + H+ <=> D-erythro-3-Methylmalate + NAD+ (R00994, EC 1.1.1.85). Catalysed by 3-isopropylmalate dehydrogenase: BT_1857.

## Reaction sequence 3
Step 1: 3-Methyl-2-oxobutanoic acid + Acetyl-CoA => alpha-Isopropylmalate. alpha-Isopropylmalate + CoA <=> Acetyl-CoA + 3-Methyl-2-oxobutanoic acid + H2O (R01213, EC 2.3.3.13). Catalysed by 2-isopropylmalate synthase: BT_1861.
Step 2: alpha-Isopropylmalate <=> (2R,3S)-3-Isopropylmalate. alpha-Isopropylmalate <=> 2-Isopropylmaleate + H2O (R03968, EC 4.2.1.33). Catalysed by 3-isopropylmalate/(R)-2-methylmalate dehydratase large subunit: BT_1860; 3-isopropylmalate/(R)-2-methylmalate dehydratase small subunit: BT_1859. Then: (2R,3S)-3-Isopropylmalate <=> 2-Isopropylmaleate + H2O (R04001, EC 4.2.1.33). Catalysed by 3-isopropylmalate/(R)-2-methylmalate dehydratase large subunit: BT_1860; 3-isopropylmalate/(R)-2-methylmalate dehydratase small subunit: BT_1859.
Step 3: (2R,3S)-3-Isopropylmalate => 4-Methyl-2-oxopentanoate. (2R,3S)-3-Isopropylmalate + NAD+ <=> (2S)-2-Isopropyl-3-oxosuccinate + NADH + H+ (R04426, EC 1.1.1.85). Catalysed by 3-isopropylmalate dehydrogenase: BT_1857. Then: 4-Methyl-2-oxopentanoate + CO2 <=> (2S)-2-Isopropyl-3-oxosuccinate (R01652). Non-enzymatic.

## Further reactions
  L-Leucine <=> 4-Methyl-2-oxopentanoate. L-Leucine + 2-Oxoglutarate <=> 4-Methyl-2-oxopentanoate + L-Glutamate (R01090, EC 2.6.1.42). Catalysed by branched-chain amino acid aminotransferase: BT_3892.

## Compounds on the reference map, across all species
Pyruvate; Acetyl-CoA; 2-Oxobutanoate; L-Leucine; 3-Methyl-2-oxobutanoic acid; L-Valine; L-Threonine; 4-Methyl-2-oxopentanoate; L-Isoleucine; (S)-3-Methyl-2-oxopentanoic acid; 2-Methylmaleate; alpha-Isopropylmalate; (R)-2-Methylmalate; 2-Isopropylmaleate; 3-Hydroxy-3-methyl-2-oxobutanoic acid; (2S)-2-Isopropyl-3-oxosuccinate; (R)-2,3-Dihydroxy-3-methylbutanoate; (2R,3S)-3-Isopropylmalate; (S)-2-Aceto-2-hydroxybutanoate; (R)-2,3-Dihydroxy-3-methylpentanoate; (S)-2-Acetolactate; D-erythro-3-Methylmalate; (R)-3-Hydroxy-3-methyl-2-oxopentanoate

Name of this pathway: Valine, leucine and isoleucine biosynthesis - Bacteroides thetaiotaomicron VPI-5482
KEGG pathway bth00290
Class: Metabolism > Amino acid metabolism

## Modules complete in this genome
  Valine/isoleucine biosynthesis, pyruvate => valine / 2-oxobutanoate => isoleucine (M00019)
  Isoleucine biosynthesis, pyruvate => 2-oxobutanoate (M00535)
  Leucine biosynthesis, 2-oxoisovalerate => 2-oxoisocaproate (M00432)

## Related pathways
  Glycine, serine and threonine metabolism; Valine, leucine and isoleucine degradation; Pyruvate metabolism
